# Coenzyme metabolism > prenylquinone biosynthesis > ubiquinone biosynthesis > hydroxylase (COQ6)

Organism: Pisum sativum
Source: MapMan bin assignment (PLAZA 5.0)

Genes assigned to this bin (2):
- Psat3g151840
- Psat7g176120

Identifier: 7.8.3.4
Parent bin: Coenzyme metabolism > prenylquinone biosynthesis > ubiquinone biosynthesis
